Unassigned in Blastococcus massiliensis AP3
Subsystem of AGORA2 Blastococcus massiliensis AP3, a genome-scale metabolic model of Blastococcus massiliensis AP3, version 2.01. It holds 5 reactions and 5 genes.

1. Propanoate:CoA ligase (AMP-forming) irreversible
   ATP + H+ + Propionate -> Propinol adenylate + Diphosphate  (cytosol)
   Genes: g.208017.CDS.1114

2. Propinol Adenylate:Coa Ligase (AMP-Forming) Ec:6.2.1.17 Ec:6.2.1.1
   Propinol adenylate + CoA <-> AMP + H+ + Propanoyl-CoA  (cytosol)
   Genes: g.208017.CDS.1114
   MetaNetX MNXR5630

3. ATP:(R)-Glycerate 3-Phosphotransferase Ec:2.7.1.31
   ATP + D-glycerate -> 3-Phospho-D-glycerate + ADP + H+  (cytosol)
   Genes: g.208017.CDS.3050 or g.208017.CDS.3397
   MetaNetX MNXR2756

4. Isocitrate:NADP+ Oxidoreductase (Decarboxylating) Ec:1.1.1.42
   Isocitrate + NADP+ <-> oxalatosuccinate(3-) + H+ + NADPH  (cytosol)
   Genes: g.208017.CDS.2778 or g.208017.CDS.151
   KEGG R01899; MetaNetX MNXR105340

5. Oxalosuccinate:NADP+ Oxidoreductase (Decarboxylating) Ec:1.1.1.42
   oxalatosuccinate(3-) + H+ -> 2-Oxoglutarate + CO2  (cytosol)
   Genes: g.208017.CDS.2778 or g.208017.CDS.151
   KEGG R00268; MetaNetX MNXR105305

Genes: g.208017.CDS.2778, g.208017.CDS.151, g.208017.CDS.1114, g.208017.CDS.3050, g.208017.CDS.3397